Glutamine biosynthesis in Trichormus variabilis ATCC 29413

Genome GCF_000204075.1 (Cyanobacteriota); 5 of 6 orthologous groups present.

- GdhA, Glutamate dehydrogenase (COG0334; EC 1.4.1.2;EC 1.4.1.4): AVA_RS06100 (WP_011318048.1, 429 aa), AVA_RS20865 (WP_011320799.1, 365 aa)
  L-glutamate + NAD(+) + H2O = 2-oxoglutarate + NH4(+) + NADH + H(+); L-glutamate + NADP(+) + H2O = 2-oxoglutarate + NH4(+) + NADPH + H(+)
- GlnA, Glutamine synthetase (COG0174; EC 6.3.1.2): AVA_RS00740 (WP_011317041.1, 474 aa)
  L-glutamate + NH4(+) + ATP = L-glutamine + ADP + phosphate + H(+)
- GltB1, Glutamate synthase domain 1 (COG0067; EC 1.4.1.13): AVA_RS06550 (WP_011318130.1, 1562 aa)
  2 L-glutamate + NADP(+) = L-glutamine + 2-oxoglutarate + NADPH + H(+)
- GltB2, Glutamate synthase domain 2 (COG0069; EC 1.4.1.13): AVA_RS06550 (WP_011318130.1, 1562 aa)
  2 L-glutamate + NADP(+) = L-glutamine + 2-oxoglutarate + NADPH + H(+)
- GltB3, Glutamate synthase domain 3 (COG0070; EC 1.4.1.13): AVA_RS06550 (WP_011318130.1, 1562 aa)
  2 L-glutamate + NADP(+) = L-glutamine + 2-oxoglutarate + NADPH + H(+)
Not found in this genome: GltD (COG0493)
